A KEGG organism pathway
Organism: Micromonospora craniellae (Prokaryotes > Bacteria > Actinomycetota > Micromonospora)
Projected from a reference pathway through KEGG orthologs, so not all of it need apply to this organism.

## Genes
* ID554_22250: beta-N-acetylhexosaminidase [K12373; EC 3.2.1.52]
* ID554_05490: glycoside hydrolase family 2 protein [K01192; EC 3.2.1.25]
* ID554_27085: glycoside hydrolase N-terminal domain-containing protein [K15923; EC 3.2.1.51]

The pathway described above: Other glycan degradation - Micromonospora craniellae
KEGG pathway mcra00511
Class: Metabolism > Glycan biosynthesis and metabolism
